RNA processing > messenger ribonucleoparticle (mRNP) export > TREX/THO mRNP trafficking complex > THO subcomplex > component THOC7
Secale cereale, MapMan bin assignment (PLAZA 5.0)

Identifier: 16.10.1.1.6
Parent bin: RNA processing > messenger ribonucleoparticle (mRNP) export > TREX/THO mRNP trafficking complex > THO subcomplex

Genes assigned to this bin (2):
- GWHGASIY032347
- GWHGASIY030773
